Fatty Acid Degradation in unclassified Faecalibacterium (metagenomic species pangenome msp_1255)
Subsystem of Gut microbiome atlas model msp_1255, a genome-scale metabolic model of unclassified Faecalibacterium (metagenomic species pangenome msp_1255). It holds 3 reactions.
The model file names no subsystems; reactions are grouped by the subsystem or pathway that their identifiers have in BiGG, VMH, KEGG or MetaCyc, so a group may be only a fragment of its pathway.

1. (S)-3-Hydroxybutanoyl-CoA hydro-lyase (rxn02167), EC 4.2.1.17
   (S)-3-Hydroxybutyryl-CoA <=> H2O + Crotonyl-CoA  (cytosol)

2. Butanoyl-CoA:oxygen 2-oxidoreductase (rxn00872), EC 1.3.3.6, 1.3.99.2, 1.3.99.3, 1.3.99.-
   Crotonyl-CoA + FADH2 => FAD + Butyryl-CoA  (cytosol)

3. Hexanoyl-CoA:(acceptor) 2,3-oxidoreductase (rxn03251), EC 1.3.3.6, 1.3.99.2, 1.3.99.3, 1.3.99.13, 1.3.99.-
   FADH2 + (2E)-Hexenoyl-CoA => FAD + Hexanoyl-CoA  (cytosol)